D-Alanine metabolism in Arcobacter thermotolerans D2610
Subsystem of 1032071.3 (emmamglass/PATHGENN), a genome-scale metabolic model of Arcobacter thermotolerans D2610. It holds 3 reactions and 6 genes.
The model file names no subsystems; reactions are grouped by the subsystem or pathway that their identifiers have in BiGG, VMH, KEGG or MetaCyc, so a group may be only a fragment of its pathway.
The model names genes by KEGG entries, such as acre:ACRYA_1253. These are probably homologs, not this organism's own genes.

1. ALAR, EC 5.1.1.1
   L-Alanine ⇌ D-Alanine  (cytosol)
   Genes: acre:ACRYA_1253

2. D-Alanine:poly(ribitol phosphate) ligase (AMP-forming), EC 6.1.1.13
   D-Alanine + (Ribitol phosphate)n + ATP ⇌ O-D-Alanyl-poly(ribitol phosphate) + PPi + AMP + H+  (cytosol)
   Genes: bby:CY96_29290 or acre:ACRYA_0843 or atp:ATR_1182

3. ALAALAr, EC 6.3.2.4
   ATP + 2 D-Alanine → Ala-Ala + ADP + Phosphate + H+  (cytosol)
   Genes: elm:ELI_4118 or acre:ACRYA_0622